A KEGG organism pathway
Organism: Felis catus (domestic cat) (Eukaryotes > Animals > Mammals > Carnivora)
Derived from the reference map by orthology, which does not show that the pathway is active here.

Genes
  XRCC6 (101081395): X-ray repair cross-complementing protein 6 isoform X1 [K10884]
  XRCC5 (101083534): X-ray repair cross-complementing protein 5 isoform X1 [K10885]
  DCLRE1C (101089021): protein artemis isoform X3 [K10887; EC 3.1.-.-]
  PRKDC (101088389): DNA-dependent protein kinase catalytic subunit isoform X1 [K06642; EC 2.7.11.1]
  POLL (101084138): DNA polymerase lambda [K03512; EC 2.7.7.7, 4.2.99.-]
  POLM (101098125): DNA-directed DNA/RNA polymerase mu isoform X2 [K03513; EC 2.7.7.7]
  DNTT (101097099): DNA nucleotidylexotransferase isoform X1 [K00977; EC 2.7.7.31]
  LIG4 (101087961): DNA ligase 4 [K10777; EC 6.5.1.1]
  XRCC4 (101093415): DNA repair protein XRCC4 [K10886]
  NHEJ1 (101092956): non-homologous end-joining factor 1 isoform X2 [K10980]
  RAD50 (101095875): LOW QUALITY PROTEIN: DNA repair protein RAD50 [K10866; EC 3.6.-.-]
  MRE11 (101086923): double-strand break repair protein MRE11 isoform X1 [K10865]
  FEN1 (101083708): flap endonuclease 1 [K04799; EC 3.1.-.-]

This pathway is Non-homologous end-joining - Felis catus (domestic cat).
KEGG pathway fca03450
Class: Genetic Information Processing > Replication and repair

Nonhomologous end joining (NHEJ) eliminates DNA double-strand breaks (DSBs) by direct ligation. NHEJ involves binding of the KU heterodimer to double-stranded DNA ends, recruitment of DNA-PKcs (MRX complex in yeast), processing of ends, and recruitment of the DNA ligase IV (LIG4)-XRCC4 complex, which brings about ligation. A recent study shows that bacteria accomplish NHEJ using just two proteins (Ku and DNA ligase), whereas eukaryotes require many factors. NHEJ repairs DSBs at all stages of the cell cycle, bringing about the ligation of two DNA DSBs without the need for sequence homology, and so is error-prone.
